Organism: Comamonas aquatica DA1877. Proteins placed by automatic annotation (unreviewed entries).

Member: tRNA (guanine(46)-N(7))-methyltransferase (EC 2.1.1.33). Genes: trmB (AX13_01835, A0A014P1Q5)
  guanosine(46) in tRNA + S-adenosyl-L-methionine = N(7)-methylguanosine(46) in tRNA + S-adenosyl-L-homocysteine [RHEA:42708]

Pathway: N(7)-methylguanine-tRNA biosynthesis (trna modification) in Comamonas aquatica DA1877.
